thioredoxin pathway

Organism: Dokdonia sp. MED134
Source: GCF_000152925Cyc (gene list; steps from MetaCyc) (computationally predicted pathway/genome database)

Identifier: THIOREDOX-PWY
Pathway class: Reductant Biosynthesis
Expected taxonomic range: Eukaryota; Bacteria; Archaea
References: PMID 11012661, 19258316, 12952960, 9724776, 9440688, 20080681, 15004283, 15502869, 9388228, 10464247, 9352906, 11544348, 17659286, 18423382

Summary (from the reference record of this pathway):
General Background

The thiol redox system of Escherichia coli consists of the thioredoxin pathway (shown here) and the glutathione/glutaredoxin pathway (see glutathione redox reactions II). Electrons from NADPH flow through these pathways via gradients in redox potentials. Thioredoxin and glutaredoxin reduce disulfide bonds by a thiol-disulfide exchange mechanism involving two active site cysteine residues in the motif CXXC (where X is any amino acid) that form either a disulfide or a dithiol. In addition to the importance of thiol redox potential [PMID 10464247], other important factors in the thiol redox system are cellular location [PMID 9724776] and the overall redox state of the cell. Both the thioredoxin and glutathione pathways appear to operate in parallel. Genetic studies in Escherichia coli have shown the two pathways to be functionally redundant during aerobic growth, although inactivation of both pathways results in unviability. Reviewed in [PMID 17659286, 18423382, 11544348].

The thioredoxin pathway is involved in reducing important cytoplasmic enzymes such as the essential ribonucleotide reductase, as well as 3'-phosphoadenosine-5'-phosphosulfate reductase and methionine sulfoxide reductases A and B. Escherichia coli thioredoxin also binds to bacteriophage T7 DNA polymerase and serves as its processivity factor for polymerization during phage growth ([PMID 20080681] and in [PMID 9440688]). In addition, many other proteins that may interact with thioredoxin have been identified [PMID 15502869, 15004283]. Thioredoxin is also involved in a pathway for the trans-membrane transfer of reducing potential from the cytoplasm to the periplasm to reduce the protein disulfide isomerase DbsC [PMID 9352906, 19258316]. After acting as a reductant, disulfide-containing oxidized thioredoxin is reduced back to a dithiol by thioredoxin reductase, an FAD-containing, NADPH-dependent enzyme. Reviewed in [PMID 17659286].

The thiol redox system is present in taxonomic groups from archaea to man. However, despite structural and mechanistic similariteis between prokaryotic and eukaryotic thiol redox systems, their overall cellular functions differ (reviewed in [PMID 17659286] and [PMID 11012661]).

About This Pathway

In this pathway diagram, clicking on the protein class named "a reduced thioredoxin" will display a page showing two instances of this class named reduced thioredoxin 2 and reduced thioredoxin 1. These proteins are the products of Escherichia coli genes trxC and trxA, respectively. Clicking on either of the instance names will display a page showing some structural and functional properties of the respective protein.

Again in the pathway diagram, clicking on the protein class named "an oxidized thioredoxin" will display a page showing two instances of this class named oxidized thioredoxin 1 and oxidized thioredoxin 2. Note that in the gene-reaction schematic shown on this page the reduced thioredoxins are considered to be the direct gene products and their oxidized forms are shown separately as modified forms of the gene products.

In Escherichia coli TrxA is a more well studied thiol-disulfide oxidoreductase than TrxC (Trx2). TrxC was identified later as a novel thioredoxin that forms a subfamily of the TrxA protein family. The gene encoding TrxC is under control of the transcriptional regulator OxyR which responds to oxidative stress, although the biological role of TrxC remains to be fully elucidated [PMID 9388228, 12952960].

Reactions in order:
1. an oxidized thioredoxin + NADPH + H+ => a reduced thioredoxin + NADP+ (EC 1.8.1.9; THIOREDOXIN-REDUCT-NADPH-RXN)
   follows step 2
2. a reduced thioredoxin + an oxidized electron carrier => an oxidized thioredoxin + a reduced two electron carrier (THIOREDOXIN-RXN)

Genes (1): MED134_RS05350
